# Pinene, camphor and geraniol degradation - Mycobacterium noviomagense
KEGG pathway mnv00907
Organism: Mycobacterium noviomagense (Prokaryotes > Bacteria > Actinomycetota > Mycobacterium)
Projected from a reference pathway through KEGG orthologs, so not all of it need apply to this organism.
Only part of this genome's gene assignments is listed here.
Class: Metabolism > Metabolism of terpenoids and polyketides

Reactions
  3-Hydroxy-3-(4-methylpent-3-en-1-yl)glutaryl-CoA => 7-Methyl-3-oxo-6-octenoyl-CoA. 3-Hydroxy-3-(4-methylpent-3-en-1-yl)glutaryl-CoA <=> 7-Methyl-3-oxo-6-octenoyl-CoA + Acetate (R08090, EC 4.1.3.4). Catalysed by hydroxymethylglutaryl-CoA lyase: MNVI_29630.
  7-Methyl-3-oxo-6-octenoyl-CoA => 5-Methylhex-4-enoyl-CoA. 7-Methyl-3-oxo-6-octenoyl-CoA + CoA <=> 5-Methylhex-4-enoyl-CoA + Acetyl-CoA (R08091, EC 2.3.1.16). Catalysed by acetyl-CoA acyltransferase: MNVI_09750, MNVI_12380.
  (2E)-5-Methylhexa-2,4-dienoyl-CoA => 3-Hydroxy-5-methylhex-4-enoyl-CoA. (2E)-5-Methylhexa-2,4-dienoyl-CoA + H2O <=> 3-Hydroxy-5-methylhex-4-enoyl-CoA (R08093, EC 4.2.1.17). Catalysed by enoyl-CoA hydratase: echA14 (MNVI_02130), echA8 (MNVI_06500), echA17 (MNVI_30710), echA12 (MNVI_37670); 3-hydroxyacyl-CoA dehydrogenase / enoyl-CoA hydratase / 3-hydroxybutyryl-CoA epimerase: fadB (MNVI_08950).
  3-Hydroxy-5-methylhex-4-enoyl-CoA => 5-Methyl-3-oxo-4-hexenoyl-CoA. 3-Hydroxy-5-methylhex-4-enoyl-CoA + NAD+ <=> 5-Methyl-3-oxo-4-hexenoyl-CoA + NADH + H+ (R08094, EC 1.1.1.35). Catalysed by 3-hydroxyacyl-CoA dehydrogenase / enoyl-CoA hydratase / 3-hydroxybutyryl-CoA epimerase: fadB.
  5-Methyl-3-oxo-4-hexenoyl-CoA => 3-Methylcrotonyl-CoA. 5-Methyl-3-oxo-4-hexenoyl-CoA + CoA <=> 3-Methylcrotonyl-CoA + Acetyl-CoA (R08095, EC 2.3.1.16). Catalysed by acetyl-CoA acyltransferase: MNVI_09750, MNVI_12380.
  cis-2-Methyl-5-isopropylhexa-2,5-dienoyl-CoA => 3-Hydroxy-2,6-dimethyl-5-methylene-heptanoyl-CoA. cis-2-Methyl-5-isopropylhexa-2,5-dienoyl-CoA + H2O <=> 3-Hydroxy-2,6-dimethyl-5-methylene-heptanoyl-CoA (R06411, EC 4.2.1.17). Catalysed by enoyl-CoA hydratase: echA14, echA8, echA17, echA12; 3-hydroxyacyl-CoA dehydrogenase / enoyl-CoA hydratase / 3-hydroxybutyryl-CoA epimerase: fadB.
  trans-2-Methyl-5-isopropylhexa-2,5-dienoyl-CoA => 3-Hydroxy-2,6-dimethyl-5-methylene-heptanoyl-CoA. trans-2-Methyl-5-isopropylhexa-2,5-dienoyl-CoA + H2O <=> 3-Hydroxy-2,6-dimethyl-5-methylene-heptanoyl-CoA (R06412, EC 4.2.1.17). Catalysed by enoyl-CoA hydratase: echA14, echA8, echA17, echA12; 3-hydroxyacyl-CoA dehydrogenase / enoyl-CoA hydratase / 3-hydroxybutyryl-CoA epimerase: fadB.
  Links (R)-(+)-Citronellal and Citronellate. (R)-(+)-Citronellal + NAD+ + H2O <=> Citronellate + NADH + H+ (R08087, EC 1.2.1.-). Catalysed by citronellol/citronellal dehydrogenase: MNVI_28560.
  Links (S)-(-)-Citronellal and Citronellate. (S)-(-)-Citronellal + NAD+ + H2O <=> Citronellate + NADH + H+ (R08096, EC 1.2.1.-). Catalysed by citronellol/citronellal dehydrogenase: MNVI_28560.
  Links beta-Citronellol and (R)-(+)-Citronellal. beta-Citronellol + NAD+ <=> (R)-(+)-Citronellal + NADH + H+ (R10125, EC 1.1.1.-). Catalysed by citronellol/citronellal dehydrogenase: MNVI_28560.
  Links (-)-Citronellol and (S)-(-)-Citronellal. (-)-Citronellol + NAD+ <=> (S)-(-)-Citronellal + NADH + H+ (R10126, EC 1.1.1.-). Catalysed by citronellol/citronellal dehydrogenase: MNVI_28560.
